# Protein modification > glycosylation > N-linked glycosylation > oligosaccharyl transferase (OST) complex > component OST1

Organism: Aquilegia oxysepala
Source: MapMan bin assignment (PLAZA 5.0)

Genes assigned to this bin (2):
- Aqoxy1G01222
- Aqoxy6G01565

Identifier: 18.1.1.5.1
Parent bin: Protein modification > glycosylation > N-linked glycosylation > oligosaccharyl transferase (OST) complex
